Trehalose biosynthesis in Roseospira visakhapatnamensis

Class: Glycan biosynthesis. Proteins placed by automatic annotation (unreviewed entries).

Member: alpha,alpha-trehalose-phosphate synthase (UDP-forming) (EC 2.4.1.15). Genes: GGD89_002167 (A0A7W6RDV5)
  D-glucose 6-phosphate + UDP-alpha-D-glucose = alpha,alpha-trehalose 6-phosphate + UDP + H(+) [RHEA:18889]
Member: trehalose-phosphatase (EC 3.1.3.12). Genes: GGD89_002165 (A0A7W6REN5)
  alpha,alpha-trehalose 6-phosphate + H2O = alpha,alpha-trehalose + phosphate [RHEA:23420]
Other members. Genes: GGD89_002002 (A0A7W6RE42)
